EMBL GEMs Kineosphaera limosa NBRC 100340: genome-scale metabolic model of Kineosphaera limosa NBRC 100340
Built automatically with CarveMe from the RefSeq genome (Machado et al. 2018, PMID 30192979).

The model has 1731 reactions, 1193 metabolites and 952 genes. Metabolites by compartment: cytosol 818, extracellular space 192, periplasm 183.
The model file names no subsystems; reactions are grouped by the subsystem or pathway that their identifiers have in BiGG, VMH, KEGG or MetaCyc, so a group may be only a fragment of its pathway.

Subsystems (reactions, genes):
- Exchange and demand reactions: 191, 0
- Transport, Inner Membrane: 133, 67
- Cofactor and Prosthetic Group Biosynthesis: 120, 116
- Alternate Carbon Metabolism: 111, 107
- Transport: 99, 97
- Cell Envelope Biosynthesis: 95, 43
- Transport, Outer Membrane Porin: 87, 3
- Nucleotide Salvage Pathway: 82, 54
- Glycerophospholipid metabolism: 65, 17
- Membrane Lipid Metabolism: 51, 26
- Transport, extracellular: 47, 35
- Inorganic Ion Transport and Metabolism: 41, 23
- Arginine and proline metabolism: 37, 37
- Reactions with no subsystem: 24, 14
- Glycolysis / Gluconeogenesis: 23, 34
- PHAs Metabolism: 22, 3
- Purine and Pyrimidine Biosynthesis: 22, 27
- Tyrosine, Tryptophan, and Phenylalanine Metabolism: 20, 26
- Valine, leucine, and isoleucine metabolism: 19, 18
- Oxidative Phosphorylation: 19, 33
- Methionine Metabolism: 17, 20
- Histidine metabolism: 17, 17
- Murein Recycling: 16, 14
- Folate Metabolism: 16, 15
- Transport, Outer Membrane: 13, 3
- Threonine and Lysine Metabolism: 13, 18
- Pentose phosphate pathway: 13, 13
- Citric Acid Cycle: 12, 18
- Amino acids and related molecules: 12, 7
- Carbohydrates and related molecules: 12, 6
- Cysteine Metabolism: 11, 17
- Glycine and Serine Metabolism: 11, 15
- Murein Biosynthesis: 11, 5
- Pyruvate metabolism: 10, 12
- Alanine and Aspartate Metabolism: 8, 14
- Nitrogen metabolism: 8, 7
- Redox Metabolism: 7, 10
- Phosphate and sulfur: 7, 1
- Anaplerotic Reactions: 7, 8
- Tyrosine metabolism: 6, 4
- Aromatic Compounds Degradation, B Ketoadipate pathway: 6, 8
- 4 hydroxyphenylacetate catabolism: 6, 4
- Vitamins and Cofactor Biosynthesis: 6, 4
- Lysine metabolism: 6, 6
- Central Metabolism: 6, 14
- Lipids: 5, 4
- Polyprenyl Metabolism: 5, 2
- Valine, leucine and isoleucine degradation: 5, 3
- TCA cycle: 4, 8
- Sulfur metabolism: 4, 4
- Starch and sucrose metabolism: 4, 4
- Fatty acid activation: 4, 5
- Galactose metabolism: 4, 2
- Glutamate metabolism: 4, 8
- Glyoxylate Metabolism: 4, 4
- Glycine, serine, alanine, and threonine metabolism: 4, 3
- Fatty Acid Degradation: 3, 6
- Propanoate metabolism: 3, 7
- Butanoate metabolism: 3, 2
- Glycerolipid metabolism: 3, 4
- Methylglyoxal Metabolism: 3, 7
- Glycine, serine and threonine metabolism: 3, 4
- Pyrimidine metabolism: 3, 2
- Fatty Acid Metabolism: 3, 1
- Putative Transporters: 3, 1
- Glyoxylate and dicarboxylate metabolism: 3, 7
- Amino Acid Metabolism: 3, 5
- Phenylalanine metabolism: 3, 6
- Glycolysis: 2, 2
- Aromatic Acid Breakdown: 2, 3
- Nucleotide Metabolism: 2, 2
- Purine synthesis: 2, 1
- Coenzymes and prosthetic groups: 2, 1
- Purine metabolism: 2, 2
- Other Amino Acid Metabolism: 2, 4
- Secondary transporters: 2, 0
- Riboflavin metabolism: 2, 2
- Membrane bioenergetics: 2, 2
- Respiratory chain: 2, 3
- Glucan Metabolism: 2, 2
- Channel-type facilitator: 2, 6
- Laminarine Metabolism: 2, 2
- Sugar Metabolism: 2, 2
- NAD Metabolism: 2, 2
- Biomass and maintenance functions: 2, 4
- Gluconeogenesis: 2, 4
- Respiration: 2, 2
- Cofactor Metabolism: 2, 2
- Aromatic Compound degradation: 2, 1
- Xylan Metabolism: 2, 1
- Benzoate degradation: 1, 2
- Urea cycle and metabolism of amino groups: 1, 1
- Aminosugars metabolism: 1, 1
- IMP Biosynthesis: 1, 3
- Ubiquinone Biosynthesis: 1, 1
- beta-Alanine metabolism: 1, 0
- ATP-driven transport: 1, 3
- Alternate Carbon and Nitrogen source, Amines and Polyamines Metabolism: 1, 2
- Cellulose Metabolism: 1, 0
- Folate biosynthesis: 1, 1
- UTP/CTP de novo Synthesis: 1, 0
- Phenylacetyl-CoA pathway: 1, 3
- One carbon pool by folate: 1, 2
- Calvin cycle/Pentose phosphate pathway: 1, 0
- Glutathione metabolism: 1, 1
- Terpenoid backbone biosynthesis: 1, 1
- Citrate cycle (TCA cycle): 1, 1
- Inositol phosphate metabolism: 1, 1
- 1 2 Propanediol Catabolism: 1, 1
- Inositol Metabolism: 1, 1
- Nicotinate and nicotinamide metabolism: 1, 1
- Other: 1, 0
- CoA Biosynthesis: 1, 1
- Vitamin B6 metabolism: 1, 1
- Pyridoxine Metabolism: 1, 1
- Raffinose Metabolism: 1, 1
- Alternate Carbon source: 1, 1
- Nucleotides: 1, 2
- Fructose and mannose metabolism: 1, 1
- Oxidoreduction of electron transfer metabolites: 1, 1
- Energy Metabolism: 1, 1
- FUM transport: 1, 1
- Sulfur Cysteine and methionine metabolism: 1, 0
- Lipopolysaccharide biosynthesis: 1, 1
- Cofactor and Prosthetic Group Metabolism: 1, 4
- Thiamine metabolism: 1, 2
- Tryptophan metabolism: 1, 5
- Aminosugar metabolism: 1, 2
- Nucleotides and nucleic acids: 1, 1

Biomass reaction Biomass reaction: 0.000215957 10-Formyltetrahydrofolate + 0.497466 L-Alanine + 0.000215957 S-Adenosyl-L-methionine + 0.286451 L-Arginine + 0.233442 L-Asparagine + 0.233442 L-Aspartate + 52.4155 ATP + 0.00504062 Calcium + 0.00504062 Chloride + 0.000557809 Coenzyme A + 9.68419e-05 Co2+ + 0.129292 CTP + 0.000686609 Cu2+ + 0.0886878 L-Cysteine + 0.0253397 DATP + 0.0261638 DCTP + 0.0261638 DGTP + 0.0253397 DTTP + 0.000215957 Flavin adenine dinucleotide oxidized + 0.00650293 Fe2+ + 0.00756142 Fe3+ + 0.254849 L-Glutamine + 0.254849 L-Glutamate + 0.59329 Glycine + 0.208303 GTP + 47.0666 H2O + 0.0917461 L-Histidine + 0.281354 L-Isoleucine + 0.189029 Potassium + 0.436303 L-Leucine + 0.332324 L-Lysine + 0.148832 L-Methionine + 0.00840103 Magnesium + 0.000215957 5,10-Methylenetetrahydrofolate + 0.000669178 Mn2+ + 9.68419e-05 Menaquinol 8 + 0.00177318 Nicotinamide adenine dinucleotide + 0.000432883 Nicotinamide adenine dinucleotide phosphate + 0.179414 L-Phenylalanine + 0.214074 L-Proline + 0.000215957 Pyridoxal 5'-phosphate + 0.000215957 Riboflavin + 0.208977 L-Serine + 0.004201 Sulfate + 0.000215957 5,6,7,8-Tetrahydrofolate + 0.000215957 Thiamine diphosphate + 0.245675 L-Threonine + 0.0550478 L-Tryptophan + 0.133541 L-Tyrosine + 0.0968419 Undecaprenyl-diphospho-N-acetylmuramoyl-(N-acetylglucosamine)-L-ala-D-glu-meso-2,6-diaminopimeloyl-D-ala-D-ala + 0.139553 UTP + 0.409798 L-Valine + 0.000330231 Zinc => 52.2462 ADP + 52.2462 H+ + 52.242 Phosphate + 0.749462 Diphosphate